Organism: Sphingomonas rubra. Proteins placed by automatic annotation (unreviewed entries).

Sub-pathway: UDP from UMP (UMPK route)
Step 1 of 1: UMP kinase (EC 2.7.4.22). Genes: pyrH (SAMN04488241_101302, A0A1I5PXD9)
  UMP + ATP = UDP + ADP [RHEA:24400]

Sub-pathway: CTP from UDP
Step 2 of 2: CTP synthase (glutamine hydrolyzing) (EC 6.3.4.2). Genes: pyrG (SAMN04488241_101361, A0A1I5Q134)
  UTP + L-glutamine + ATP + H2O = CTP + L-glutamate + ADP + phosphate + 2 H(+) [RHEA:26426]
  L-glutamine + H2O = L-glutamate + NH4(+) [RHEA:15889]
  UTP + NH4(+) + ATP = CTP + ADP + phosphate + 2 H(+) [RHEA:16597]

Pathway: CTP biosynthesis via de novo pathway (pyrimidine metabolism) in Sphingomonas rubra.
